RNA processing > mRNA silencing > miRNA pathway > miRNA biogenesis > DCL1-HYL1 miRNA biogenesis complex
Zea mays, MapMan bin assignment (MapMan store resource 537)

Identifier: 16.5.2.1.1
Parent bin: RNA processing > mRNA silencing > miRNA pathway > miRNA biogenesis
Child terms with annotated genes: RNA processing > mRNA silencing > miRNA pathway > miRNA biogenesis > DCL1-HYL1 miRNA biogenesis complex > endoribonuclease component DCL1 (1); RNA processing > mRNA silencing > miRNA pathway > miRNA biogenesis > DCL1-HYL1 miRNA biogenesis complex > component HYL1 (1); RNA processing > mRNA silencing > miRNA pathway > miRNA biogenesis > DCL1-HYL1 miRNA biogenesis complex > component SERRATE (11); RNA processing > mRNA silencing > miRNA pathway > miRNA biogenesis > DCL1-HYL1 miRNA biogenesis complex > component TOUGH (1)

RNA processing > mRNA silencing > miRNA pathway > miRNA biogenesis > DCL1-HYL1 miRNA biogenesis complex > endoribonuclease component DCL1 (1):
LOC100381417

RNA processing > mRNA silencing > miRNA pathway > miRNA biogenesis > DCL1-HYL1 miRNA biogenesis complex > component HYL1 (1):
LOC100284085

RNA processing > mRNA silencing > miRNA pathway > miRNA biogenesis > DCL1-HYL1 miRNA biogenesis complex > component SERRATE (11):
LOC100279372, LOC100382107, LOC103648849, LOC103649278, LOC541879, LOC732796, Zm00001d018785, Zm00001d022054, Zm00001d046814, Zm00001d046965, Zm00001d047626

RNA processing > mRNA silencing > miRNA pathway > miRNA biogenesis > DCL1-HYL1 miRNA biogenesis complex > component TOUGH (1):
- LOC103638373 (G patch domain-containing protein TGH homolog)
